Glycolate biosynthesis in Bordetella pertussis 18323

Class: Organic acid metabolism. Proteins placed by automatic annotation (unreviewed entries).

Sub-pathway: glycolate from 2-phosphoglycolate
Step 1 of 1: phosphoglycolate phosphatase (EC 3.1.3.18). Genes: gph (BN118_0297, A0A0T7CJP0)
  2-phosphoglycolate + H2O = glycolate + phosphate [RHEA:14369]
